Organism: Kosakonia oryzendophytica. Proteins placed by automatic annotation (unreviewed entries).

Sub-pathway: UDP-4-deoxy-4-formamido-beta-L-arabinose from UDP-alpha-D-glucuronate
Step 1 of 3: UDP-4-amino-4-deoxy-L-arabinose formyltransferase (EC 2.1.2.13); UDP-glucuronic acid oxidase (UDP-4-keto-hexauronic acid decarboxylating) (EC 1.1.1.305). Genes: arnA (GA0061071_106206, A0A1C4C2X0)
  UDP-4-amino-4-deoxy-beta-L-arabinose + (6R)-10-formyltetrahydrofolate = UDP-4-deoxy-4-formamido-beta-L-arabinose + (6S)-5,6,7,8-tetrahydrofolate + H(+) [RHEA:24706]
  UDP-alpha-D-glucuronate + NAD(+) = UDP-beta-L-threo-pentopyranos-4-ulose + CO2 + NADH [RHEA:24702]
Step 2 of 3: UDP-4-amino-4-deoxy-L-arabinose aminotransferase (EC 2.6.1.87). Genes: arnB (GA0061071_106204, A0A1C4C2L7)
  UDP-4-amino-4-deoxy-beta-L-arabinose + 2-oxoglutarate = UDP-beta-L-threo-pentopyranos-4-ulose + L-glutamate [RHEA:24710]

Pathway: UDP-4-deoxy-4-formamido-beta-L-arabinose biosynthesis (nucleotide-sugar biosynthesis) in Kosakonia oryzendophytica.
